Glycolysis in Neptuniibacter halophilus LMG 25378

Genome GCF_030295765.1 (Gammaproteobacteria); 9 of 18 orthologous groups present.

- Pgi, Glucose-6-phosphate isomerase (COG0166; EC 5.3.1.9): QUD59_RS03940 (WP_286239736.1, 547 aa)
- PfkA, 6-phosphofructokinase, ATP- or PPi-dependent (COG0205; EC 2.7.1.11;EC 2.7.1.90): QUD59_RS11290 (WP_286237110.1, 335 aa)
- Fba, Fructose bisphosphate aldolase, class II (COG0191; EC 4.1.2.13): QUD59_RS09565 (WP_286236698.1, 354 aa)
- TpiA, Triosephosphate isomerase (COG0149; EC 5.3.1.1): QUD59_RS05665 (WP_286240134.1, 251 aa)
- GapA, Glyceraldehyde-3-phosphate dehydrogenase (COG0057; EC 1.2.1.12): QUD59_RS09555 (WP_286236695.1, 351 aa), QUD59_RS17405 (WP_286238533.1, 334 aa), QUD59_RS17480 (WP_286238552.1, 333 aa), QUD59_RS18070 (WP_286238673.1, 477 aa)
- Pgk, 3-phosphoglycerate kinase (COG0126; EC 2.7.2.3): QUD59_RS09560 (WP_286236697.1, 387 aa)
- GpmI, Phosphoglycerate mutase, BPG-independent (COG0696; EC 5.4.2.12): QUD59_RS11160 (WP_286237076.1, 515 aa)
- Eno, Enolase (COG0148; EC 4.2.1.11): QUD59_RS10130 (WP_286236836.1, 430 aa)
- PykF, Pyruvate kinase (COG0469; EC 2.7.1.40): QUD59_RS05295 (WP_286240051.1, 483 aa), QUD59_RS07140 (WP_286240488.1, 478 aa)
Not found in this genome: Glk (COG0837), Hxk (COG5026), OxdD (COG2140), RbsK (COG0524), Pfk2 (COG4809), Fba1 (COG3588), FbaB (COG1830), GpmA (COG0588), ApgM (COG3635)
